Organism: Cryptococcus gattii WM276. Proteins placed by automatic annotation (unreviewed entries).

Sub-pathway: S-methyl-5-thio-alpha-D-ribose 1-phosphate from S-methyl-5'-thioadenosine (phosphorylase route)
Step 1 of 1: S-methyl-5'-thioadenosine phosphorylase (EC 2.4.2.28). Genes: CGB_B1740C (E6R043)
  S-methyl-5'-thioadenosine + phosphate = 5-(methylsulfanyl)-alpha-D-ribose 1-phosphate + adenine [RHEA:11852]

Sub-pathway: L-methionine from S-methyl-5-thio-alpha-D-ribose 1-phosphate
Step 1 of 6: S-methyl-5-thioribose-1-phosphate isomerase (EC 5.3.1.23). Genes: MRI1 (CGB_H5480C, E6RBE8)
  5-(methylsulfanyl)-alpha-D-ribose 1-phosphate = 5-(methylsulfanyl)-D-ribulose 1-phosphate [RHEA:19989]
Step 2 of 6: methylthioribulose 1-phosphate dehydratase (EC 4.2.1.109). Genes: MDE1 (CGB_L2720C, E6RE77)
  5-(methylsulfanyl)-D-ribulose 1-phosphate = 5-methylsulfanyl-2,3-dioxopentyl phosphate + H2O [RHEA:15549]
Step 5 of 6: acireductone dioxygenase (Fe(2+)-requiring) (EC 1.13.11.54); acireductone dioxygenase (Ni(2+)-requiring) (EC 1.13.11.53). Genes: ADI1 (CGB_I4160C, E6RCG1)
  1,2-dihydroxy-5-(methylsulfanyl)pent-1-en-3-one + O2 = 4-methylsulfanyl-2-oxobutanoate + formate + 2 H(+) [RHEA:24504]
  1,2-dihydroxy-5-(methylsulfanyl)pent-1-en-3-one + O2 = 3-(methylsulfanyl)propanoate + CO + formate + 2 H(+) [RHEA:14161]

Pathway: L-methionine biosynthesis via salvage pathway (amino-acid biosynthesis) in Cryptococcus gattii WM276.
